Integrated stress response (ISR) signaling pathway - Raphanus sativus (radish)
KEGG pathway rsz04156
Organism: Raphanus sativus (radish) (Eukaryotes > Plants > Eudicots > Mustard family)
Derived from the reference map by orthology, which does not show that the pathway is active here.
Class: Cellular Processes > Cell growth and death

## Genes
* 108829577: eukaryotic translation initiation factor 2 subunit alpha homolog [K03237]
* 108844194: eukaryotic translation initiation factor 2 subunit alpha homolog [K03237]
* 108848417: eukaryotic translation initiation factor 2 subunit alpha homolog [K03237]
* 130504345: eukaryotic translation initiation factor 2 subunit alpha homolog [K03237]
* 108812814: translation initiation factor eIF-2B subunit epsilon [K03240]
* 108839224: uncharacterized protein LOC108839224 [K03241]
* 108805198: eukaryotic translation initiation factor 2 subunit gamma [K03242]
* 108818977: eukaryotic translation initiation factor 2 subunit gamma-like [K03242]
* 108848633: LOW QUALITY PROTEIN: uncharacterized protein LOC108848633 [K03680]
* 108811357: uncharacterized protein LOC108811357 isoform X1 [K03754]
* 108813735: uncharacterized protein LOC108813735 isoform X1 [K03754]
* 108861997: uncharacterized protein LOC108861997 [K03754]
* 108820935: heat shock 70 kDa protein 9, mitochondrial [K04043]
* 108820936: heat shock 70 kDa protein 9, mitochondrial [K04043]
* 108842677: heat shock 70 kDa protein 10, mitochondrial [K04043]
* 108847281: heat shock 70 kDa protein 10, mitochondrial [K04043]
* 130500813: heat shock 70 kDa protein 9, mitochondrial-like [K04043]
* 130500815: heat shock 70 kDa protein 9, mitochondrial-like [K04043]
* 108805730: chaperonin CPN60-like 1, mitochondrial [K04077; EC 5.6.1.7]
* 108807168: chaperonin 60 subunit beta 4, chloroplastic isoform X1 [K04077; EC 5.6.1.7]
* 108811728: chaperonin 60 subunit beta 1, chloroplastic [K04077; EC 5.6.1.7]
* 108812666: ruBisCO large subunit-binding protein subunit alpha, chloroplastic [K04077; EC 5.6.1.7]
* 108823087: ruBisCO large subunit-binding protein subunit beta, chloroplastic [K04077; EC 5.6.1.7]
* 108829710: chaperonin CPN60, mitochondrial [K04077; EC 5.6.1.7]
* 108830448: chaperonin CPN60-like 2, mitochondrial [K04077; EC 5.6.1.7]
* 108835537: ruBisCO large subunit-binding protein subunit beta, chloroplastic-like [K04077; EC 5.6.1.7]
* 108836586: ruBisCO large subunit-binding protein subunit alpha, chloroplastic-like [K04077; EC 5.6.1.7]
* 108844005: chaperonin CPN60, mitochondrial [K04077; EC 5.6.1.7]
* 108844474: chaperonin CPN60, mitochondrial [K04077; EC 5.6.1.7]
* 108847474: chaperonin 60 subunit beta 3, chloroplastic [K04077; EC 5.6.1.7]
* 108852613: chaperonin CPN60-like 1, mitochondrial isoform X1 [K04077; EC 5.6.1.7]
* 108856748: chaperonin CPN60, mitochondrial [K04077; EC 5.6.1.7]
* 108857155: chaperonin 60 subunit beta 2, chloroplastic [K04077; EC 5.6.1.7]
* 108858023: chaperonin 60 subunit beta 2, chloroplastic [K04077; EC 5.6.1.7]
* 108858217: LOW QUALITY PROTEIN: chaperonin CPN60, mitochondrial [K04077; EC 5.6.1.7]
* 108863434: LOW QUALITY PROTEIN: chaperonin CPN60-like 2, mitochondrial [K04077; EC 5.6.1.7]
* 130503004: chaperonin 60 subunit beta 2, chloroplastic [K04077; EC 5.6.1.7]
* 130510057: chaperonin CPN60, mitochondrial-like [K04077; EC 5.6.1.7]
* 108823298: heat shock protein 90-1 [K04079]
* 108842061: heat shock protein 90-2 [K04079]
* 108842278: heat shock protein 90-2 [K04079]
* 108847047: heat shock protein 90-2 [K04079]
* 108847049: heat shock protein 90-2 [K04079]
* 108847445: heat shock protein 90-2 [K04079]
* 130501435: heat shock protein 90-2 [K04079]
* 130509255: heat shock protein 90-2 [K04079]
* 108805642: serine/threonine-protein phosphatase PP1 [K06269; EC 3.1.3.16]
* 108805956: serine/threonine-protein phosphatase PP1 isozyme 9-like [K06269; EC 3.1.3.16]
* 108813461: serine/threonine-protein phosphatase PP1 isozyme 2 [K06269; EC 3.1.3.16]
* 108813545: serine/threonine-protein phosphatase PP1 isozyme 9 [K06269; EC 3.1.3.16]
* 108825480: serine/threonine-protein phosphatase PP1 isozyme 3 [K06269; EC 3.1.3.16]
* 108828018: serine/threonine-protein phosphatase PP1 isozyme 6 isoform X2 [K06269; EC 3.1.3.16]
* 108828303: serine/threonine-protein phosphatase PP1 isozyme 2 [K06269; EC 3.1.3.16]
* 108837189: serine/threonine-protein phosphatase PP1 isozyme 4 [K06269; EC 3.1.3.16]
* 108843586: serine/threonine-protein phosphatase PP1 isozyme 2 [K06269; EC 3.1.3.16]
* 108847399: serine/threonine-protein phosphatase PP1 isozyme 2 [K06269; EC 3.1.3.16]
* 108847427: serine/threonine-protein phosphatase PP1 isozyme 4 [K06269; EC 3.1.3.16]
* 108847669: serine/threonine-protein phosphatase PP1 isozyme 1 [K06269; EC 3.1.3.16]
* 108847812: serine/threonine-protein phosphatase PP1 isozyme 6 [K06269; EC 3.1.3.16]
* 108849111: serine/threonine-protein phosphatase PP1 isozyme 7 [K06269; EC 3.1.3.16]
* 108854678: serine/threonine-protein phosphatase PP1 [K06269; EC 3.1.3.16]
* 108862272: serine/threonine-protein phosphatase PP1 isozyme 9 [K06269; EC 3.1.3.16]
* 108863133: serine/threonine-protein phosphatase PP1 isozyme 9 [K06269; EC 3.1.3.16]
* 130494499: serine/threonine-protein phosphatase PP1 isozyme 1 [K06269; EC 3.1.3.16]
* 130505084: serine/threonine-protein phosphatase PP1 isozyme 8-like [K06269; EC 3.1.3.16]
* 130505422: serine/threonine-protein phosphatase PP1 isozyme 9-like [K06269; EC 3.1.3.16]
* 108861780: serine/threonine-protein kinase TOR [K07203; EC 2.7.11.1]
* 108863439: serine/threonine-protein kinase TOR isoform X1 [K07203; EC 2.7.11.1]
* 108861987: regulatory-associated protein of TOR 1 [K07204]
* 108862254: regulatory-associated protein of TOR 1 [K07204]
* 108810833: target of rapamycin complex subunit LST8-1 [K08266]
* 108860286: target of rapamycin complex subunit LST8-1 isoform X2 [K08266]
* 108805402: autophagy-related protein 8d [K08341]
* 108816903: autophagy-related protein 8e [K08341]
* 108824822: autophagy-related protein 8f [K08341]
* 108825610: autophagy-related protein 8a [K08341]
* 108831184: autophagy-related protein 8f isoform X2 [K08341]
* 108831189: autophagy-related protein 8f [K08341]
* 108840047: autophagy-related protein 8a-like [K08341]
* 108842088: autophagy-related protein 8a isoform X1 [K08341]
* 108847620: autophagy-related protein 8e [K08341]
* 108848747: autophagy-related protein 8a-like [K08341]
* 108849159: autophagy-related protein 8f [K08341]
* 108851650: autophagy-related protein 8f [K08341]
* 108851683: autophagy-related protein 8a isoform X1 [K08341]
* 108859200: autophagy-related protein 8i [K08341]
* 108859568: autophagy-related protein 8h [K08341]
* 130501490: autophagy-related protein 8f [K08341]
* 130507309: autophagy-related protein 8f-like [K08341]
* 130507778: autophagy-related protein 8f-like [K08341]
* 108806667: lon protease homolog 4, chloroplastic/mitochondrial [K08675; EC 3.4.21.53]
* 108812507: lon protease homolog 1, mitochondrial [K08675; EC 3.4.21.53]
* 108855308: lon protease homolog 1, mitochondrial [K08675; EC 3.4.21.53]
* 130496538: lon protease homolog 1, mitochondrial [K08675; EC 3.4.21.53]
* 108829639: heat shock 70 kDa protein BIP2 [K09490; EC 5.6.1.10]
* 108847031: heat shock 70 kDa protein BIP2 [K09490; EC 5.6.1.10]
* 108847038: heat shock 70 kDa protein BIP2 [K09490; EC 5.6.1.10]
* 108861901: heat shock 70 kDa protein BIP2 [K09490; EC 5.6.1.10]
* 108863279: LOW QUALITY PROTEIN: heat shock 70 kDa protein BIP3 [K09490; EC 5.6.1.10]
* 108829155: uncharacterized protein LOC108829155 [K11137]
* trnfM (13630125): tRNA Met [K14230]
* trnM (13630127): tRNA Met [K14230]
* trnI (13630140): tRNA Met [K14230]
* trnfM (13630143): tRNA Met [K14230]
* trnfM-CAU (19816342): tRNA Met [K14230]
* trnM-CAU (19816356): tRNA Met [K14230]
* trnI-CAU (19816397): tRNA Met [K14230]
* trnI-CAU (19816440): tRNA Met [K14230]
* 108862466: LOW QUALITY PROTEIN: eIF-2-alpha kinase GCN2 [K16196; EC 2.7.11.1]
* 108828002: mitochondrial metalloendopeptidase OMA1 [K23010; EC 3.4.24.-]
